Organism: Chondrus crispus
Source: MapMan bin assignment (Mercator4 X4, Ensembl Plants 39)

Genes assigned to this bin (1):
- CHC_T00000345001 (hypothetical protein)

MapMan bin: Protein modification > peptide maturation > endomembrane system > gamma secretase complex > NCT component
Identifier: 18.14.1.5.2
Parent bin: Protein modification > peptide maturation > endomembrane system > gamma secretase complex
